Nitrogen metabolism in Sorghum bicolor

Class: Energy metabolism. Proteins placed by automatic annotation (unreviewed entries).

Member: glutamate synthase (NADH) (EC 1.4.1.14). Genes: SORBI_3003G258800 (C5XGS0), SORBI_3009G225700 (A0A1B6P9Z9)
  2 L-glutamate + NAD(+) = L-glutamine + 2-oxoglutarate + NADH + H(+) [RHEA:13753]
Other members. Genes: SORBI_3002G402700 (A0A1B6QG06)
